Acetyl-CoA biosynthesis in Rivihabitans pingtungensis

Class: Metabolic intermediate biosynthesis. Proteins placed by automatic annotation (unreviewed entries).

Sub-pathway: acetyl-CoA from acetate
Step 1 of 2: acetate kinase (EC 2.7.2.1). Genes: ackA (DFR34_11438, A0A318KJB7), ackA (DFR34_104105, A0A318KRH5)
  acetate + ATP = acetyl phosphate + ADP [RHEA:11352]
Step 2 of 2: phosphate acetyltransferase (EC 2.3.1.8). Genes: DFR34_11439 (A0A318KNA3)
  acetyl-CoA + phosphate = acetyl phosphate + CoA [RHEA:19521]
